Organism: Vanilla planifolia
Source: MapMan bin assignment (PLAZA 5.0)

Genes assigned to this bin (2):
- HPP92_005582
- HPP92_005592

MapMan bin: Protein biosynthesis > organelle machinery > mitochondrial ribosome > small ribosomal subunit proteome > component mtRPS9
Identifier: 17.7.1.2.7
Parent bin: Protein biosynthesis > organelle machinery > mitochondrial ribosome > small ribosomal subunit proteome
